NAD(+) biosynthesis in Candidatus Nitrosocaldus cavascurensis

Class: Cofactor biosynthesis. Proteins placed by automatic annotation (unreviewed entries).

Sub-pathway: NAD(+) from deamido-NAD(+) (ammonia route)
Step 1 of 1: NAD(+) synthase (EC 6.3.1.5). Genes: nadE (NCAV_1526, A0A2K5ASS9)
  deamido-NAD(+) + NH4(+) + ATP = AMP + diphosphate + NAD(+) + H(+) [RHEA:21188]

Sub-pathway: NAD(+) from nicotinamide D-ribonucleotide
Step 1 of 1: nicotinamide-nucleotide adenylyltransferase (EC 2.7.7.1). Genes: NCAV_0639 (A0A2K5AQC4), NCAV_1761 (A0A2K5ATI8)
  beta-nicotinamide D-ribonucleotide + ATP + H(+) = diphosphate + NAD(+) [RHEA:21360]

Sub-pathway: iminoaspartate from L-aspartate (dehydrogenase route)
Step 1 of 1: aspartate dehydrogenase (EC 1.4.1.21). Genes: nadX (NCAV_0858, A0A2K5AQX8)
  L-aspartate + NAD(+) + H2O = oxaloacetate + NH4(+) + NADH + H(+) [RHEA:11788]
  L-aspartate + NADP(+) + H2O = oxaloacetate + NH4(+) + NADPH + H(+) [RHEA:11784]

Sub-pathway: nicotinate D-ribonucleotide from nicotinate
Step 1 of 1: nicotinate phosphoribosyltransferase (EC 6.3.4.21). Genes: NCAV_0647 (A0A2K5AQB1)
  5-phospho-alpha-D-ribose 1-diphosphate + nicotinate + ATP + H2O = nicotinate beta-D-ribonucleotide + ADP + phosphate + diphosphate [RHEA:36163]

Sub-pathway: quinolinate from iminoaspartate
Step 1 of 1: quinolinate synthase (EC 2.5.1.72). Genes: nadA (NCAV_0857, A0A2K5AR05)
  iminosuccinate + dihydroxyacetone phosphate = quinolinate + phosphate + 2 H2O + H(+) [RHEA:25888]

Sub-pathway: nicotinate D-ribonucleotide from quinolinate
Step 1 of 1: nicotinate-nucleotide diphosphorylase (carboxylating) (EC 2.4.2.19). Genes: nadC (NCAV_0854, A0A2K5AQV3)
  nicotinate beta-D-ribonucleotide + CO2 + diphosphate = quinolinate + 5-phospho-alpha-D-ribose 1-diphosphate + 2 H(+) [RHEA:12733]
